# Sulfur relay system - Achromobacter xylosoxidans A8
KEGG pathway axy04122
Organism: Achromobacter xylosoxidans A8 (Prokaryotes > Bacteria > Betaproteobacteria > Achromobacter)
Projected from a reference pathway through KEGG orthologs, so not all of it need apply to this organism.
Class: Genetic Information Processing > Folding, sorting and degradation

[Interactions and regulation (reference wiring, genes placed by orthology)]
  iscS activates AXYL_01813 [TST].
  iscS activates AXYL_02164 [tusA].
  moaD binds moeB.
  moaD activates moaE.
  iscS activates moeB.

[Genes]
  iscS (AXYL_03963): cysteine desulfurase IscS [K04487; EC 2.8.1.7]
  AXYL_01813: rhodanese-like domain protein 1 [K01011; EC 2.8.1.1, 2.8.1.2]
  AXYL_02164: sirA-like family protein [K04085; EC 2.8.1.-]
  trmU (AXYL_01920): tRNA (5-methylaminomethyl-2-thiouridylate)-methyltransferase [K00566; EC 2.8.1.13]
  moaE (AXYL_05183): molybdopterin-converting factor subunit 2 [K03635; EC 2.8.1.12]
  moaA1 (AXYL_02963): molybdenum cofactor biosynthesis protein A 1 [K03639; EC 4.1.99.22]
  moaA2 (AXYL_05187): molybdenum cofactor biosynthesis protein A 2 [K03639; EC 4.1.99.22]
  moaD (AXYL_05182): molybdopterin converting factor, subunit 1 [K03636]
  moeB (AXYL_06067): molybdopterin biosynthesis protein MoeB [K21029; EC 2.7.7.80]
  moaC (AXYL_05181): molybdenum cofactor biosynthesis protein C [K03637; EC 4.6.1.17]
  mog (AXYL_05097): molybdopterin biosynthesis Mog protein [K03831; EC 2.7.7.75]
  moaB (AXYL_05184): molybdenum cofactor biosynthesis protein B [K03638; EC 2.7.7.75]
  thiS (AXYL_05817): thiamine biosynthesis protein ThiS [K03154]
